A KEGG organism pathway
Organism: Leuconostoc sp. C2 (Prokaryotes > Bacteria > Bacilli > Leuconostoc)
The steps and any description are KEGG's general ones. This genome's genes are matched to them by orthology.

## Reactions
- Catechol => 2-Hydroxymuconate semialdehyde. Catechol + Oxygen <=> 2-Hydroxymuconate semialdehyde (R00816, EC 1.13.11.2). Catalysed by catechol 2,3-dioxygenase: LGMK_08370.
- 2-Hydroxy-2,4-pentadienoate => 4-Hydroxy-2-oxopentanoate. 2-Hydroxy-2,4-pentadienoate + H2O <=> 4-Hydroxy-2-oxopentanoate (R02601, EC 4.2.1.80). Catalysed by 2-keto-4-pentenoate hydratase: 2-oxo-hept-3-ene-1 (LGMK_00670).
- 2-Hydroxymuconate <=> gamma-Oxalocrotonate (R03966, EC 5.3.2.6). Catalysed by 4-oxalocrotonate tautomerase: LGMK_03100.
- 2-Carboxy-2,5-dihydro-5-oxofuran-2-acetate <=> 2-Oxo-2,3-dihydrofuran-5-acetate. 2-Carboxy-2,5-dihydro-5-oxofuran-2-acetate <=> 2-Oxo-2,3-dihydrofuran-5-acetate + CO2 (R03470, EC 4.1.1.44). Catalysed by 4-carboxymuconolactone decarboxylase: LGMK_08695.
- 3-Sulfocatechol => 2-Hydroxymuconate. 3-Sulfocatechol + Oxygen + H2O <=> 2-Hydroxymuconate + Sulfite (R07795, EC 1.13.11.2). Catalysed by catechol 2,3-dioxygenase: LGMK_08370.

The pathway described above: Benzoate degradation - Leuconostoc sp. C2
KEGG pathway lec00362
Class: Metabolism > Xenobiotics biodegradation and metabolism
